Alginate biosynthesis in Catonella morbi ATCC 51271

Class: Glycan biosynthesis. Proteins placed by automatic annotation (unreviewed entries).

Other members. Genes: GCWU0000282_000949 (V2Y6Q6)
